Organism: Planococcus rifietoensis. Proteins placed by automatic annotation (unreviewed entries).

Sub-pathway: 2-oxobutanoate from L-threonine
Step 1 of 1: threonine ammonia-lyase (EC 4.3.1.19). Genes: ilvA (AUC31_05875, A0A0U2Z4J1)
  L-threonine = 2-oxobutanoate + NH4(+) [RHEA:22108]

Sub-pathway: L-isoleucine from 2-oxobutanoate
Step 1 of 4: acetolactate synthase (EC 2.2.1.6). Genes: AUC31_09680 (A0A0U2Z6G8), AUC31_09685 (A0A0U2Z8H0)
  2 pyruvate + H(+) = (2S)-2-acetolactate + CO2 [RHEA:25249]
Step 2 of 4: ketol-acid reductoisomerase (NADP(+)) (EC 1.1.1.86); ketol-acid reductoisomerase [NAD(P)(+)] (EC 1.1.1.383). Genes: ilvC (AUC31_09675, A0A0U2YLI3)
  (2R)-2,3-dihydroxy-3-methylbutanoate + NADP(+) = (2S)-2-acetolactate + NADPH + H(+) [RHEA:22068]
  (2R,3R)-2,3-dihydroxy-3-methylpentanoate + NADP(+) = (S)-2-ethyl-2-hydroxy-3-oxobutanoate + NADPH + H(+) [RHEA:13493]
Step 3 of 4: dihydroxy-acid dehydratase (EC 4.2.1.9). Genes: ilvD (AUC31_05535, A0A0U2YPT5)
  (2R,3R)-2,3-dihydroxy-3-methylpentanoate = (S)-3-methyl-2-oxopentanoate + H2O [RHEA:27694]
  (2R)-2,3-dihydroxy-3-methylbutanoate = 3-methyl-2-oxobutanoate + H2O [RHEA:24809]
Step 4 of 4: branched-chain-amino-acid transaminase (EC 2.6.1.42). Genes: ilvE (AUC31_09690, A0A0U2YRM7)
  L-isoleucine + 2-oxoglutarate = (S)-3-methyl-2-oxopentanoate + L-glutamate [RHEA:24801]
  L-valine + 2-oxoglutarate = 3-methyl-2-oxobutanoate + L-glutamate [RHEA:24813]
  L-leucine + 2-oxoglutarate = 4-methyl-2-oxopentanoate + L-glutamate [RHEA:18321]
Step 4 of 4: branched-chain-amino-acid transaminase (EC 2.6.1.42). Genes: AUC31_10805 (A0A0U2N5U0)
  L-valine + 2-oxoglutarate = 3-methyl-2-oxobutanoate + L-glutamate [RHEA:24813]
  L-leucine + 2-oxoglutarate = 4-methyl-2-oxopentanoate + L-glutamate [RHEA:18321]
  L-isoleucine + 2-oxoglutarate = (S)-3-methyl-2-oxopentanoate + L-glutamate [RHEA:24801]

Pathway: L-isoleucine biosynthesis (amino-acid biosynthesis) in Planococcus rifietoensis.
